One subsystem of AGORA2 Veillonella ratti ACS 216 V Col6b, a genome-scale metabolic model of Veillonella ratti ACS 216 V Col6b, version 2.01: 11 reactions and 10 genes.

reaction | equation | compartment | EC | gene rule | PMID
adenylsuccinate lyase | N6-(1,2-Dicarboxyethyl)-AMP <-> AMP + Fumarate | cytosol | 4.3.2.2 | 883156.3.peg.428 or 883156.3.peg.631 | -
adenylosuccinate lyase | (S)-2-[5-Amino-1-(5-phospho-D-ribosyl)imidazole-4-carboxamido]succinate <-> 5-Amino-1-(5-Phospho-D-ribosyl)imidazole-4-carboxamide + Fumarate | cytosol | 4.3.2.2 | 883156.3.peg.428 or 883156.3.peg.631 | -
Phosphoribosylaminoimidazolecarboxamide Formyltransferase | 10-Formyltetrahydrofolate + 5-Amino-1-(5-Phospho-D-ribosyl)imidazole-4-carboxamide <-> 5-Formamido-1-(5-phospho-D-ribosyl)imidazole-4-carboxamide + 5,6,7,8-Tetrahydrofolate | cytosol | 2.1.2.3 | 883156.3.864_12.peg | -
IMP Cyclohydrolase | H2O + IMP <-> 5-Formamido-1-(5-phospho-D-ribosyl)imidazole-4-carboxamide | cytosol | 2.1.2.3, 3.5.4.10 | 883156.3.864_12.peg | -
Glutamine Phosphoribosyldiphosphate Amidotransferase | L-glutamine + H2O + 5-Phospho-alpha-D-ribose 1-diphosphate -> L-glutamate + Diphosphate + 5-Phospho-beta-D-ribosylamine | cytosol | 2.4.2.14 | 883156.3.861.peg | -
phosphoribosylglycinamide synthetase | ATP + Glycine + 5-Phospho-beta-D-ribosylamine -> ADP + N1-(5-Phospho-D-ribosyl)glycinamide + H+ + phosphate | cytosol | 6.3.4.13 | 883156.3.865.peg | -
phosphoribosylglycinamide formyltransferase, irreversible | 10-Formyltetrahydrofolate + N1-(5-Phospho-D-ribosyl)glycinamide -> N2-Formyl-N1-(5-phospho-D-ribosyl)glycinamide + H+ + 5,6,7,8-Tetrahydrofolate | cytosol | 2.1.2.2 | 883156.3.863_3.peg | -
Phosphoribosylformylglycinamidine Synthase | ATP + N2-Formyl-N1-(5-phospho-D-ribosyl)glycinamide + L-glutamine + H2O -> ADP + 2-(Formamido)-N1-(5-phospho-D-ribosyl)acetamidine + L-glutamate + H+ + phosphate | cytosol | 6.3.5.3 | 883156.3.854_5_6.peg or 883156.3.854_5_6.peg | -
phosphoribosylaminoimidazole synthase | ATP + 2-(Formamido)-N1-(5-phospho-D-ribosyl)acetamidine -> ADP + 5-amino-1-(5-phospho-D-ribosyl)imidazole + 2 H+ + phosphate | cytosol | 6.3.3.1 | 883156.3.862_8.peg | -
Phosphoribosylaminoimidazole carboxylase | 5-amino-1-(5-phospho-D-ribosyl)imidazole + ATP + Bicarbonate -> 5-amino-1-(5-phospho-D-ribosyl)imidazole-4-carboxylate + ADP + H+ + phosphate | cytosol | 4.1.1.21 | 883156.3.859_22.peg | -
phosphoribosylaminoimidazolesuccinocarboxamide synthase | 5-amino-1-(5-phospho-D-ribosyl)imidazole-4-carboxylate + L-aspartate + ATP -> (S)-2-[5-Amino-1-(5-phospho-D-ribosyl)imidazole-4-carboxamido]succinate + ADP + H+ + phosphate | cytosol | 6.3.2.6 | 883156.3.860_10.peg | -

Genes: 883156.3.peg.428, 883156.3.peg.631, 883156.3.864_12.peg, 883156.3.859_22.peg, 883156.3.863_3.peg, 883156.3.861.peg, 883156.3.865.peg, 883156.3.862_8.peg, 883156.3.860_10.peg, 883156.3.854_5_6.peg

Subsystem: Purine synthesis